Organism: Billgrantia pellis. Proteins placed by automatic annotation (unreviewed entries).

Sub-pathway: 7,8-dihydroneopterin triphosphate from GTP
Step 1 of 1: GTP cyclohydrolase I (EC 3.5.4.16). Genes: folE (F0A17_01090, A0A7V7KJN8)
  GTP + H2O = 7,8-dihydroneopterin 3'-triphosphate + formate + H(+) [RHEA:17473]

Pathway: 7,8-dihydroneopterin triphosphate biosynthesis (cofactor biosynthesis) in Billgrantia pellis.
